Organism: Vanilla planifolia
Source: MapMan bin assignment (PLAZA 5.0)

Genes assigned to this bin (1):
- HPP92_010964

MapMan bin: Protein homeostasis > ubiquitin-proteasome system > ubiquitin-fold protein conjugation > ubiquitin conjugation (ubiquitylation) > ubiquitin-ligase E3 activities > RBR-type E3 ligase activities > E3 ubiquitin ligase (RBR-Helicase)
Identifier: 19.2.2.1.4.4.3
Parent bin: Protein homeostasis > ubiquitin-proteasome system > ubiquitin-fold protein conjugation > ubiquitin conjugation (ubiquitylation) > ubiquitin-ligase E3 activities > RBR-type E3 ligase activities
